Two-component system - Flavobacterium columnare
KEGG pathway fco02020
Organism: Flavobacterium columnare (Prokaryotes > Bacteria > Bacteroidota > Flavobacterium)
Projected from a reference pathway through KEGG orthologs, so not all of it need apply to this organism.
Class: Environmental Information Processing > Signal transduction

Interactions and regulation (reference wiring, genes placed by orthology):
- Key: -> activation, -| inhibition, => induced expression, =| repressed expression, --- binding, -+- dissociation, ..> indirect effect, -/- lost interaction, ... state change.
- Orthophosphate is linked to FCOL_08060 [phoR]/FCOL_07055 [phoR] (relation type not given)
- FCOL_08060 [phoR]/FCOL_07055 [phoR] -> FCOL_08065 [phoB1] (phosphorylation)
- FCOL_08065 [phoB1] => FCOL_09605 [phoD]

Genes:
- FCOL_08060: two-component system sensor histidine kinase involved in phosphate regulation [K07636; EC 2.7.13.3]
- FCOL_07055: two-component system sensor histidine kinase RprX [K07636; EC 2.7.13.3]
- FCOL_08065: two-component system response regulatory protein involved in phosphate regulation [K07658]
- FCOL_09605: phosphodiesterase I [K01113; EC 3.1.3.1]
- FCOL_11365: Serine protease [K04771; EC 3.4.21.107]
- FCOL_01190: cytochrome oxidase assembly [K02259; EC 1.17.99.9]
- dnaA (FCOL_04755): chromosomal replication initiation protein [K02313]
- FCOL_06615: D-alanyl-D-alanine dipeptidase [K08641; EC 3.4.13.22]
- FCOL_01605: response regulator receiver protein [K07687]
- FCOL_03920: two-component system response regulatory protein [K07688]
- FCOL_01405: glutamine synthetase catalytic region [K01915; EC 6.3.1.2]
- FCOL_06405: acetyl-CoA acetyltransferase [K00626; EC 2.3.1.9]
- FCOL_02970: RNA polymerase sigma-54 factor [K03092]
- FCOL_09385: cytochrome c551/c552 family protein [K08738]
- FCOL_06525: putative bifunctional cbb3-type cytochrome c oxidase subunit I/II [K15862; EC 7.1.1.9]
- FCOL_06520: cytochrome c oxidase, cbb3-type, subunit IV [K00407]
- FCOL_06510: cytochrome cbb3 oxidase subunit CcoP [K00406]
- FCOL_06515: cytochrome c oxidase, cbb3-type, subunit III [K00406]
- FCOL_00885: putative outer membrane efflux protein [K12340]
- FCOL_09630: outer membrane efflux protein precursor [K12340]
- FCOL_04560: putative outer membrane transport/efflux protein [K12340]
- FCOL_12530: polysaccharide exporter precursor [K01991]
- FCOL_03625: polysaccharide exporter [K01991]
- FCOL_04750: low molecular weight phosphotyrosine protein phosphatase [K25307; EC 3.1.3.48]
- FCOL_12535: tyrosine-protein kinase involved in exopolysaccharide biosynthesis [K16692; EC 2.7.10.3]
- FCOL_03630: tyrosine-protein kinase involved in exopolysaccharide biosynthesis [K16692; EC 2.7.10.3]
- FCOL_12585: UDP-N-acetylglucosamine 2-epimerase [K01791; EC 5.1.3.14]
